Organism: Polaribacter filamentus. Proteins placed by automatic annotation (unreviewed entries).

Sub-pathway: protoheme from protoporphyrin-IX
Step 1 of 1: protoporphyrin ferrochelatase (EC 4.98.1.1); coproporphyrin ferrochelatase (EC 4.99.1.9). Genes: hemH (BST83_03385, A0A2S7KUP1)
  heme b + 2 H(+) = protoporphyrin IX + Fe(2+) [RHEA:22584]
  Fe-coproporphyrin III + 2 H(+) = coproporphyrin III + Fe(2+) [RHEA:49572]

Pathway: protoheme biosynthesis (porphyrin-containing compound metabolism) in Polaribacter filamentus.
